Thiamine diphosphate biosynthesis in Gloeothece verrucosa PCC 7822

Class: Cofactor biosynthesis. Proteins placed by automatic annotation (unreviewed entries).

Sub-pathway: thiamine phosphate from 4-amino-2-methyl-5-diphosphomethylpyrimidine and 4-methyl-5-(2-phosphoethyl)-thiazole
Step 1 of 1: thiamine phosphate synthase (EC 2.5.1.3). Genes: thiE (Cyan7822_5094, E0UJG1)
  4-methyl-5-(2-phosphooxyethyl)-thiazole + 4-amino-2-methyl-5-(diphosphooxymethyl)pyrimidine + H(+) = thiamine phosphate + diphosphate [RHEA:22328]
  2-[(2R,5Z)-2-carboxy-4-methylthiazol-5(2H)-ylidene]ethyl phosphate + 4-amino-2-methyl-5-(diphosphooxymethyl)pyrimidine + 2 H(+) = thiamine phosphate + CO2 + diphosphate [RHEA:47844]
  2-(2-carboxy-4-methylthiazol-5-yl)ethyl phosphate + 4-amino-2-methyl-5-(diphosphooxymethyl)pyrimidine + 2 H(+) = thiamine phosphate + CO2 + diphosphate [RHEA:47848]

Sub-pathway: thiamine diphosphate from thiamine phosphate
Step 1 of 1: thiamine-phosphate kinase (EC 2.7.4.16). Genes: thiL (Cyan7822_2292, E0UF18)
  thiamine phosphate + ATP = thiamine diphosphate + ADP [RHEA:15913]

Not placed at a step:
Member: phosphomethylpyrimidine synthase (EC 4.1.99.17). Genes: thiC (Cyan7822_3413, E0UDQ0)
  5-amino-1-(5-phospho-beta-D-ribosyl)imidazole + S-adenosyl-L-methionine = 4-amino-2-methyl-5-(phosphooxymethyl)pyrimidine + CO + 5'-deoxyadenosine + formate + L-methionine + 3 H(+) [RHEA:24840]
Member: thiazole synthase (EC 2.8.1.10); glycine oxidase (EC 1.4.3.19). Genes: thiG (Cyan7822_5206, E0U5X9)
  [ThiS sulfur-carrier protein]-C-terminal-Gly-aminoethanethioate + 2-iminoacetate + 1-deoxy-D-xylulose 5-phosphate = [ThiS sulfur-carrier protein]-C-terminal Gly-Gly + 2-[(2R,5Z)-2-carboxy-4-methylthiazol-5(2H)-ylidene]ethyl phosphate + 2 H2O + H(+) [RHEA:26297]
  glycine + O2 + H2O = glyoxylate + H2O2 + NH4(+) [RHEA:11532]
